Organism: Marchantia polymorpha
Source: MapMan bin assignment (MapMan store resource 538)

Genes assigned to this bin (1):
- mapoly0050s0096

MapMan bin: Protein biosynthesis > ribosome biogenesis > large ribosomal subunit (LSU) > LSU proteome > component uL30
Identifier: 17.1.2.1.32
Parent bin: Protein biosynthesis > ribosome biogenesis > large ribosomal subunit (LSU) > LSU proteome
